Organism: Nostoc flagelliforme CCNUN1. Proteins placed by automatic annotation (unreviewed entries).

Member: pyrroloquinoline-quinone synthase (EC 1.3.3.11). Genes: pqqC (COO91_01076, A0A2K8SIB6)
  6-(2-amino-2-carboxyethyl)-7,8-dioxo-1,2,3,4,7,8-hexahydroquinoline-2,4-dicarboxylate + 3 O2 = pyrroloquinoline quinone + 2 H2O2 + 2 H2O + H(+) [RHEA:10692]
Member: PqqA peptide cyclase (EC 1.21.98.4). Genes: pqqE (COO91_01078, A0A2K8SIA7)
  [PQQ precursor protein] + S-adenosyl-L-methionine = E-Y cross-linked-[PQQ precursor protein] + 5'-deoxyadenosine + L-methionine + H(+) [RHEA:56836]
Other members. Genes: COO91_01074 (A0A2K8SIC5), pqqB (COO91_01075, A0A2K8SIT6)

Pathway: pyrroloquinoline quinone biosynthesis (cofactor biosynthesis) in Nostoc flagelliforme CCNUN1.
